TXLNA
Organism: Homo sapiens

Predicted complexes listed under this subunit:
ZFAND5, TXLNA, ZFAND6 [hu.MAP]